Organism: Physcomitrium patens
Source: MapMan bin assignment (PLAZA 5.0)

Genes assigned to this bin (6):
- LOC112272778 (protein PIN-LIKES 2)
- LOC112292270 (protein PIN-LIKES 6)
- Pp3c9_19600
- Pp3c7_11130
- LOC112275026 (protein PIN-LIKES 2)
- LOC112291999 (protein PIN-LIKES 6)

MapMan bin: Phytohormone action > auxin > transport > auxin efflux transporter (PILS)
Identifier: 11.2.4.2
Parent bin: Phytohormone action > auxin > transport
